Lipopolysaccharide biosynthesis - Allorhizobium ampelinum
KEGG pathway avi00540
Organism: Allorhizobium ampelinum (Prokaryotes > Bacteria > Alphaproteobacteria > Allorhizobium)
The steps and any description are KEGG's general ones. This genome's genes are matched to them by orthology.
Class: Metabolism > Glycan biosynthesis and metabolism

Lipopolysaccharide (LPS) is the major component of the outer membrane of Gram-negative bacteria consisting of three domains: a hydrophobic anchor called lipid A, a non-repeating core oligosaccharide (OS) and a repetitive glycan polymer called O-antigen or O-polysaccharide (O-PS). The enzymes for the biosynthesis of lipid A are well conserved among Gram-negative bacterial species. The core OS connecting lipid A with O-antigen is divided into inner and outer parts. Five core types, K-12 and R1-R4, are identified in Escherichia coli, with the common inner part composed of Kdo (ketodeoxyoctulosonic acid) and Hep (heptose) residues and the outer part made of various sugar residues. O-antigen is the most variable part used for serotyping of pathogenic Escherichia coli, where about 170 types are known. All three domains are involved in toxicity, pathogenicity, antimicrobial resistance and other activities.

## KDO2-lipid A biosynthesis, Raetz pathway, LpxL-LpxM type (module M00060, partly present)
1. UDP-N-acetyl-alpha-D-glucosamine => UDP-3-O-(3-hydroxytetradecanoyl)-N-acetylglucosamine. (3R)-3-Hydroxytetradecanoyl-[acyl-carrier protein] + UDP-N-acetyl-alpha-D-glucosamine <=> Acyl-carrier protein + UDP-3-O-(3-hydroxytetradecanoyl)-N-acetylglucosamine (R04567, EC 2.3.1.129). Catalysed by UDP-N-acetylglucosamine acyltransferase: lpxA (Avi_2513).
2. UDP-3-O-(3-hydroxytetradecanoyl)-N-acetylglucosamine => UDP-3-O-(3-hydroxytetradecanoyl)-D-glucosamine. UDP-3-O-(3-hydroxytetradecanoyl)-N-acetylglucosamine + H2O <=> UDP-3-O-(3-hydroxytetradecanoyl)-D-glucosamine + Acetate (R04587, EC 3.5.1.108). Catalysed by UDP-3-O-[3-hydroxymyristoyl] N-acetylglucosamine deacetylase: lpxC (Avi_2881).
3. UDP-3-O-(3-hydroxytetradecanoyl)-D-glucosamine => UDP-2,3-bis(3-hydroxytetradecanoyl)glucosamine. UDP-3-O-(3-hydroxytetradecanoyl)-D-glucosamine + (3R)-3-Hydroxytetradecanoyl-[acyl-carrier protein] <=> UDP-2,3-bis(3-hydroxytetradecanoyl)glucosamine + Acyl-carrier protein (R04550, EC 2.3.1.191). Catalysed by UDP-3-O-[3-hydroxymyristoyl] glucosamine N-acyltransferase: lpxD (Avi_2515).
4. UDP-2,3-bis(3-hydroxytetradecanoyl)glucosamine => Lipid X. UDP-2,3-bis(3-hydroxytetradecanoyl)glucosamine + H2O <=> UMP + Lipid X (R04549, EC 3.6.1.54). Catalysed by UDP-2,3-diacylglucosamine hydrolase: Avi_2512.
5. UDP-2,3-bis(3-hydroxytetradecanoyl)glucosamine + Lipid X => Lipid A disaccharide. UDP-2,3-bis(3-hydroxytetradecanoyl)glucosamine + Lipid X <=> UDP + Lipid A disaccharide (R04606, EC 2.4.1.182). Catalysed by lipid-A-disaccharide synthase: lpxB (Avi_2511).
6. Lipid A disaccharide => 2,3,2'3'-Tetrakis(3-hydroxytetradecanoyl)-D-glucosaminyl-1,6-beta-D-glucosamine 1,4'-bisphosphate. ATP + Lipid A disaccharide <=> ADP + 2,3,2'3'-Tetrakis(3-hydroxytetradecanoyl)-D-glucosaminyl-1,6-beta-D-glucosamine 1,4'-bisphosphate (R04657, EC 2.7.1.130). Catalysed by tetraacyldisaccharide 4'-kinase: lpxK (Avi_0897).
7. 2,3,2'3'-Tetrakis(3-hydroxytetradecanoyl)-D-glucosaminyl-1,6-beta-D-glucosamine 1,4'-bisphosphate => 3-Deoxy-D-manno-octulosonyl-lipid IV(A). 2,3,2'3'-Tetrakis(3-hydroxytetradecanoyl)-D-glucosaminyl-1,6-beta-D-glucosamine 1,4'-bisphosphate + CMP-3-deoxy-D-manno-octulosonate <=> 3-Deoxy-D-manno-octulosonyl-lipid IV(A) + CMP (R04658, EC 2.4.99.12). Catalysed by 3-deoxy-D-manno-octulosonic-acid transferase: kdtA (Avi_0899).
8. 3-Deoxy-D-manno-octulosonyl-lipid IV(A) => KDO2-lipid IVA. 3-Deoxy-D-manno-octulosonyl-lipid IV(A) + CMP-3-deoxy-D-manno-octulosonate <=> KDO2-lipid IVA + CMP (R05074, EC 2.4.99.13). Catalysed by 3-deoxy-D-manno-octulosonic-acid transferase: kdtA.
9. KDO2-lipid IVA => Lauroyl-KDO2-lipid IV(A). Dodecanoyl-[acyl-carrier protein] + KDO2-lipid IVA <=> Lauroyl-KDO2-lipid IV(A) + Acyl-carrier protein (R05146, EC 2.3.1.241). Catalysed by Kdo2-lipid IVA lauroyltransferase/acyltransferase: msbB (Avi_2037).
10. Lauroyl-KDO2-lipid IV(A) => KDO2-lipid A. Reaction R05075. No gene is listed for this step.

## Further reactions
* 1-Dephospho-KDO2-lipid A => 1-PEtN-KDO2-lipid A. Phosphatidylethanolamine + 1-Dephospho-KDO2-lipid A <=> Diacylglycerol + 1-PEtN-KDO2-lipid A (R12202, EC 2.7.8.43). Catalysed by lipid A ethanolaminephosphotransferase: Avi_1167.
* Lipid IVB => Deacyl-lipid IVB. Lipid IVB + H2O <=> Deacyl-lipid IVB + (R)-3-Hydroxymyristic acid (R12198, EC 3.1.1.-). Catalysed by lipid A 3-O-deacylase: Avi_1898.
* 2,3,2'3'-Tetrakis(3-hydroxytetradecanoyl)-D-glucosaminyl-1,6-beta-D-glucosamine 1,4'-bisphosphate => Deacyl-lipid IVA. 2,3,2'3'-Tetrakis(3-hydroxytetradecanoyl)-D-glucosaminyl-1,6-beta-D-glucosamine 1,4'-bisphosphate + H2O <=> Deacyl-lipid IVA + (R)-3-Hydroxymyristic acid (R12199, EC 3.1.1.-). Catalysed by lipid A 3-O-deacylase: Avi_1898.
* KDO2-lipid A => KDO2-lipid A 1-(2-aminoethyl diphosphate). Phosphatidylethanolamine + KDO2-lipid A <=> Diacylglycerol + KDO2-lipid A 1-(2-aminoethyl diphosphate) (R11555, EC 2.7.8.43). Catalysed by lipid A ethanolaminephosphotransferase: Avi_1167.
* KDO2-lipid A 1-(2-aminoethyl diphosphate) => KDO2-lipid A 1,4'-bis(2-aminoethyl diphosphate). Phosphatidylethanolamine + KDO2-lipid A 1-(2-aminoethyl diphosphate) <=> Diacylglycerol + KDO2-lipid A 1,4'-bis(2-aminoethyl diphosphate) (R11557, EC 2.7.8.43). Catalysed by lipid A ethanolaminephosphotransferase: Avi_1167.
* D-Arabinose 5-phosphate => 3-Deoxy-D-manno-octulosonate 8-phosphate. 3-Deoxy-D-manno-octulosonate 8-phosphate + Orthophosphate <=> Phosphoenolpyruvate + D-Arabinose 5-phosphate + H2O (R03254, EC 2.5.1.55). Catalysed by 2-dehydro-3-deoxyphosphooctonate aldolase (KDO 8-P synthase): kdsA (Avi_2107).
* 3-Deoxy-D-manno-octulosonate => CMP-3-deoxy-D-manno-octulosonate. CTP + 3-Deoxy-D-manno-octulosonate <=> Diphosphate + CMP-3-deoxy-D-manno-octulosonate (R03351, EC 2.7.7.38). Catalysed by 3-deoxy-manno-octulosonate cytidylyltransferase (CMP-KDO synthetase): kdsB (Avi_0103).
* Octadecanoyl-[acyl-carrier protein] + H. pylori KDO2-lipid IVA <=> Stearoyl-KDO2-lipid IVA + Acyl-carrier protein (R12193, EC 2.3.1.-). Catalysed by Kdo2-lipid IVA lauroyltransferase/acyltransferase: msbB.
* D-Arabinose 5-phosphate <=> D-Ribulose 5-phosphate (R01530, EC 5.3.1.13). Catalysed by arabinose-5-phosphate isomerase: kpsF (Avi_3722).
* 3-Deoxy-D-manno-octulosonyl-lipid IV(A) + CMP-3-deoxy-D-manno-octulosonate <=> Di[3-deoxy-D-manno-octulosonyl]-lipid IV(A) + CMP (R06285, EC 2.4.99.13). Catalysed by 3-deoxy-D-manno-octulosonic-acid transferase: kdtA.
